A KEGG organism pathway
Organism: Pelosinus sp. UFO1 (Prokaryotes > Bacteria > other Bacillota > Pelosinus)
Derived from the reference map by orthology, which does not show that the pathway is active here.

Reaction sequence 1
Step 1: UDP-glucose => UDP-glucuronate. UDP-glucose + H2O + 2 NAD+ <=> UDP-glucuronate + 2 NADH + 2 H+ (R00286, EC 1.1.1.22). Catalysed by UDPglucose 6-dehydrogenase: UFO1_2907, UFO1_4147.
Step 2: UDP-glucuronate <=> UDP-D-galacturonate (R01385, EC 5.1.3.6). Catalysed by UDP-glucuronate 4-epimerase: UFO1_4146.

Reaction sequence 2 (genes listed for only part of it)
Step 1: Ascorbate => L-Ascorbate 6-phosphate. Protein N(pi)-phospho-L-histidine + Ascorbate <=> Protein histidine + L-Ascorbate 6-phosphate (R07671, EC 2.7.1.194). Catalysed by ascorbate PTS system EIIA or EIIAB component: UFO1_0773, UFO1_0869; ascorbate PTS system EIIB component: UFO1_0720, UFO1_0775, UFO1_0870, UFO1_1784; ascorbate PTS system EIIC component: UFO1_0721, UFO1_0774, UFO1_0871, UFO1_1785.
Step 2: L-Ascorbate 6-phosphate => 3-Dehydro-L-gulonate 6-phosphate. L-Ascorbate 6-phosphate + H2O <=> 3-Dehydro-L-gulonate 6-phosphate (R07677, EC 3.1.1.-). Catalysed by L-ascorbate 6-phosphate lactonase: UFO1_0770.
Step 3: 3-Dehydro-L-gulonate 6-phosphate => L-Xylulose 5-phosphate. Reaction R07125. No gene is listed for this step.
Step 4: L-Xylulose 5-phosphate => L-Ribulose 5-phosphate. L-Ribulose 5-phosphate <=> L-Xylulose 5-phosphate (R03244, EC 5.1.3.22). Catalysed by L-ribulose-5-phosphate 3-epimerase: UFO1_0776.
Step 5: L-Ribulose 5-phosphate <=> D-Xylulose 5-phosphate (R05850, EC 5.1.3.4). Catalysed by L-ribulose-5-phosphate 4-epimerase: UFO1_0777, UFO1_3129, UFO1_4507.

Further reactions
* D-Glucuronate <=> L-Gulonate. L-Gulonate + NADP+ <=> D-Glucuronate + NADPH + H+ (R01481, EC 1.1.1.2). Catalysed by alcohol dehydrogenase (NADP+): UFO1_2988.
* D-Glucarate <=> 5-Dehydro-4-deoxy-D-glucarate. D-Glucarate <=> 5-Dehydro-4-deoxy-D-glucarate + H2O (R02752, EC 4.2.1.40). Catalysed by glucarate dehydratase: UFO1_4666, UFO1_4668.
* D-Glucarate <=> 2-Dehydro-3-deoxy-D-glucarate. D-Glucarate <=> 2-Dehydro-3-deoxy-D-glucarate + H2O (R08056, EC 4.2.1.40). Catalysed by glucarate dehydratase: UFO1_4666, UFO1_4668.
* 3-Dehydro-L-gulonate <=> (4R,5S)-4,5,6-Trihydroxy-2,3-dioxohexanoate. 3-Dehydro-L-gulonate + NAD+ <=> (4R,5S)-4,5,6-Trihydroxy-2,3-dioxohexanoate + NADH + H+ (R02637, EC 1.1.1.130). Catalysed by 3-dehydro-L-gulonate 2-dehydrogenase: UFO1_3871.
* 3-Dehydro-L-gulonate <=> (4R,5S)-4,5,6-Trihydroxy-2,3-dioxohexanoate. 3-Dehydro-L-gulonate + NADP+ <=> (4R,5S)-4,5,6-Trihydroxy-2,3-dioxohexanoate + NADPH + H+ (R02639, EC 1.1.1.130). Catalysed by 3-dehydro-L-gulonate 2-dehydrogenase: UFO1_3871.
* D-Galactarate <=> 5-Dehydro-4-deoxy-D-glucarate. D-Galactarate <=> 5-Dehydro-4-deoxy-D-glucarate + H2O (R05608, EC 4.2.1.42). Catalysed by galactarate dehydratase: UFO1_4662.

This pathway is Ascorbate and aldarate metabolism - Pelosinus sp. UFO1.
KEGG pathway puf00053
Class: Metabolism > Carbohydrate metabolism

Modules complete in this genome
* UDP-GlcA/GalA biosynthesis, UDP-Glc => UDP-GlcA => UDP-GalA (M00999)
